A KEGG organism pathway
Organism: Nannospalax galili (Upper Galilee mountains blind mole rat) (Eukaryotes > Animals > Mammals > Rodents)
Projected from a reference pathway through KEGG orthologs, so not all of it need apply to this organism.

Genes:
- Cdc34 (103737364): cell division cycle 34 [K02207; EC 2.3.2.23]
- Ube2r2 (103741586): ubiquitin conjugating enzyme E2 R2 [K02207; EC 2.3.2.23]
- Uba52 (103726864): ubiquitin-60S ribosomal protein L40 [K02927]
- 103747586: ubiquitin-60S ribosomal protein L40-like [K02927]
- 108490343: ubiquitin-like [K02927]
- Rps27a (103725707): ribosomal protein S27a [K02977]
- Skp1 (103729775): S-phase kinase associated protein 1 [K03094]
- Traf6 (103749513): TNF receptor associated factor 6 [K03175; EC 2.3.2.27]
- Uba1 (103726491): ubiquitin like modifier activating enzyme 1 [K03178; EC 6.2.1.45]
- Cul1 (103731381): cullin 1 [K03347]
- Anapc1 (103739901): anaphase promoting complex subunit 1 [K03348]
- Anapc2 (103732602): anaphase promoting complex subunit 2 [K03349]
- Cdc27 (103724763): cell division cycle 27 [K03350]
- Anapc4 (103737511): anaphase promoting complex subunit 4 [K03351]
- Anapc5 (103739071): anaphase promoting complex subunit 5 [K03352]
- Cdc16 (103730619): cell division cycle 16 [K03353]
- Anapc7 (103739079): anaphase promoting complex subunit 7 [K03354]
- Cdc23 (103735159): cell division cycle 23 [K03355]
- Anapc10 (103729409): anaphase promoting complex subunit 10 [K03357]
- Anapc11 (103730225): anaphase promoting complex subunit 11 [K03358]
- Cdc26 (103734527): cell division cycle 26 [K03359]
- Btrc (103744000): beta-transducin repeat containing E3 ubiquitin protein ligase [K03362]
- Fbxw11 (103748186): F-box and WD repeat domain containing 11 [K03362]
- Cdc20 (103743855): cell division cycle 20 [K03363]
- Fzr1 (103737253): fizzy/cell division cycle 20 related 1 [K03364]
- Rbx1 (103743488): ring-box 1 [K03868; EC 2.3.2.32]
- Cul3 (103727784): cullin 3 [K03869]
- Cul2 (103734786): cullin 2 [K03870]
- Vhl (103751433): von Hippel-Lindau tumor suppressor [K03871]
- Eloc (103746623): elongin C [K03872]
- Elob (103744009): elongin B [K03873]
- Skp2 (103741317): S-phase kinase associated protein 2 [K03875]
- Map3k1 (103739909): mitogen-activated protein kinase kinase kinase 1 [K04416; EC 2.7.11.25]
- Siah1 (103725299): siah E3 ubiquitin protein ligase 1 [K04506; EC 2.3.2.27]
- Ube2l3 (103741451): ubiquitin conjugating enzyme E2 L3 [K04552; EC 2.3.2.23]
- Ube2l6 (103736634): ubiquitin conjugating enzyme E2 L6 [K04553; EC 2.3.2.23]
- Ube2j2 (103749739): ubiquitin conjugating enzyme E2 J2 [K04554; EC 2.3.2.23]
- Ube2g2 (103739946): ubiquitin conjugating enzyme E2 G2 [K04555; EC 2.3.2.23]
- 103729225: E3 ubiquitin-protein ligase parkin-like [K04556; EC 2.3.2.31]
- Park2 (103737054): E3 ubiquitin-protein ligase parkin [K04556; EC 2.3.2.31]
- Ube2k (103734346): ubiquitin conjugating enzyme E2 K [K04649; EC 2.3.2.23]
- Smurf1 (103726461): SMAD specific E3 ubiquitin protein ligase 1 [K04678; EC 2.3.2.26]
- Smurf2 (103740927): SMAD specific E3 ubiquitin protein ligase 2 [K04678; EC 2.3.2.26]
- Socs1 (103731577): suppressor of cytokine signaling 1 [K04694]
- Socs3 (103747288): suppressor of cytokine signaling 3 [K04696]
- Pias1 (103736908): protein inhibitor of activated STAT 1 [K04706; EC 2.3.2.-]
- Cbl (103727895): Cbl proto-oncogene [K04707; EC 2.3.2.27]
- Xiap (103734850): X-linked inhibitor of apoptosis [K04725; EC 2.3.2.27]
- Wwp2 (103734667): WW domain containing E3 ubiquitin protein ligase 2 [K05630; EC 2.3.2.26]
- Wwp1 (103731153): WW domain containing E3 ubiquitin protein ligase 1 [K05633; EC 2.3.2.26]
- Mdm2 (103745079): MDM2 proto-oncogene [K06643; EC 2.3.2.27]
- Ube2c (103737943): ubiquitin conjugating enzyme E2 C [K06688; EC 2.3.2.23]
- 103728838: ubiquitin-conjugating enzyme E2 D2B [K06689; EC 2.3.2.23]
- Ube2d1 (103730742): ubiquitin conjugating enzyme E2 D1 [K06689; EC 2.3.2.23]
- Ube2d4 (103734971): ubiquitin conjugating enzyme E2 D4 (putative) [K06689; EC 2.3.2.23]
- Ube2d2 (103743082): ubiquitin conjugating enzyme E2 D2 [K06689; EC 2.3.2.23]
- 103745838: ubiquitin-conjugating enzyme E2 D3 [K06689; EC 2.3.2.23]
- Rhobtb1 (103737469): Rho related BTB domain containing 1 [K07868]
- Rhobtb2 (103747978): Rho related BTB domain containing 2 [K07868]
- Mid1 (103749977): midline 1 [K08285; EC 2.3.2.27]
- Ubc (103739010): ubiquitin C [K08770]
- Stub1 (103752392): STIP1 homology and U-box containing protein 1 [K09561; EC 2.3.2.27]
- Pml (103736862): promyelocytic leukemia [K10054; EC 2.3.2.-]
- Fbxo2 (103732863): F-box protein 2 [K10099]
- Ddb2 (103742505): damage specific DNA binding protein 2 [K10140]
- Cop1 (103727989): ring finger and WD repeat domain 2 [K10143; EC 2.3.2.27]
- Rchy1 (103742440): ring finger and CHY zinc finger domain containing 1 [K10144; EC 2.3.2.27]
- Fbxw7 (103750978): F-box and WD repeat domain containing 7 [K10260]
- Fbxw8 (103745527): F-box and WD repeat domain containing 8 [K10264]
- Fbxo4 (103741343): F-box protein 4 [K10291]
- Klhl9 (103730660): kelch like family member 9 [K10447]
- Klhl13 (103742723): kelch like family member 13 [K10447]
- Keap1 (103747559): kelch like ECH associated protein 1 [K10456]
- Ercc8 (103724448): ERCC excision repair 8, CSA ubiquitin ligase complex subunit [K10570]
- Det1 (103749922): de-etiolated homolog 1 (Arabidopsis) [K10571]
- Ube2a (103742888): ubiquitin conjugating enzyme E2 A [K10573; EC 2.3.2.23]
- Ube2b (103729840): ubiquitin conjugating enzyme E2 B [K10574; EC 2.3.2.23]
- Ube2g1 (103751994): ubiquitin conjugating enzyme E2 G1 [K10575; EC 2.3.2.23]
- Ube2h (103744544): ubiquitin conjugating enzyme E2 H [K10576; EC 2.3.2.23]
- Ube2i (103752412): ubiquitin conjugating enzyme E2 I [K10577]
- Ube2j1 (103733080): ubiquitin conjugating enzyme E2 J1 [K10578; EC 2.3.2.23]
- Ube2m (103725480): ubiquitin conjugating enzyme E2 M [K10579; EC 2.3.2.34]
- Ube2n (103726324): ubiquitin conjugating enzyme E2 N [K10580; EC 2.3.2.23]
- 103744085: ubiquitin-conjugating enzyme E2 N-like [K10580; EC 2.3.2.23]
- Ube2o (103732691): ubiquitin conjugating enzyme E2 O [K10581; EC 2.3.2.24]
- 103735503: (E3-independent) E2 ubiquitin-conjugating enzyme-like [K10581; EC 2.3.2.24]
- 103749793: (E3-independent) E2 ubiquitin-conjugating enzyme-like [K10581; EC 2.3.2.24]
- Ube2q2 (103726033): ubiquitin conjugating enzyme E2 Q2 [K10582; EC 2.3.2.23]
- Ube2ql1 (103735346): ubiquitin conjugating enzyme E2 Q family like 1 [K10582; EC 2.3.2.23]
- Ube2q1 (103752183): ubiquitin conjugating enzyme E2 Q1 [K10582; EC 2.3.2.23]
- Ube2s (103744808): ubiquitin conjugating enzyme E2 S [K10583; EC 2.3.2.23]
- Ube2u (103732477): ubiquitin conjugating enzyme E2 U (putative) [K10584; EC 2.3.2.23]
- Ube2z (103738356): ubiquitin conjugating enzyme E2 Z [K10585; EC 2.3.2.23]
- Birc6 (103746755): baculoviral IAP repeat containing 6 [K10586; EC 2.3.2.23]
- Ube3a (103734598): ubiquitin protein ligase E3A [K10587; EC 2.3.2.26]
- Ube3b (103746698): ubiquitin protein ligase E3B [K10588; EC 2.3.2.26]
- Ube3c (103745347): ubiquitin protein ligase E3C [K10589; EC 2.3.2.26]
- Trip12 (103743226): thyroid hormone receptor interactor 12 [K10590; EC 2.3.2.26]
- Nedd4 (103745681): neural precursor cell expressed, developmentally down-regulated 4, E3 ubiquitin protein ligase [K10591; EC 2.3.2.26]
- Huwe1 (103747333): HECT, UBA and WWE domain containing 1, E3 ubiquitin protein ligase [K10592; EC 2.3.2.26]
- Ubr5 (103751595): ubiquitin protein ligase E3 component n-recognin 5 [K10593; EC 2.3.2.26]
- Herc1 (103750075): HECT and RLD domain containing E3 ubiquitin protein ligase family member 1 [K10594; EC 2.3.2.26]
- Herc2 (103734605): HECT and RLD domain containing E3 ubiquitin protein ligase 2 [K10595; EC 2.3.2.26]
- Ube4a (103748300): ubiquitination factor E4A [K10596; EC 2.3.2.27]
- Ube4b (103733070): ubiquitination factor E4B [K10597; EC 2.3.2.27]
- Ppil2 (103741444): peptidylprolyl isomerase like 2 [K10598; EC 5.2.1.8]
- Prpf19 (103740168): pre-mRNA processing factor 19 [K10599; EC 2.3.2.27]
- Ubox5 (103751124): U-box domain containing 5 [K10600; EC 2.3.2.27]
- Syvn1 (103724975): synoviolin 1 [K10601; EC 2.3.2.27]
- Nhlrc1 (103745165): NHL repeat containing E3 ubiquitin protein ligase 1 [K10602; EC 2.3.2.27]
- Aire (103729351): autoimmune regulator [K10603]
- Mgrn1 (103744640): mahogunin ring finger 1 [K10604; EC 2.3.2.27]
- Brca1 (103751919): BRCA1, DNA repair associated [K10605; EC 2.3.2.27]
- Fancl (103746658): Fanconi anemia complementation group L [K10606; EC 2.3.2.27]
- Trim32 (103734506): tripartite motif containing 32 [K10607; EC 2.3.2.27]
- Trim37 (103741774): tripartite motif containing 37 [K10608; EC 2.3.2.27]
- Cul4b (103734860): cullin 4B [K10609]
- Cul4a (103746287): cullin 4A [K10609]
- Ddb1 (103725009): damage specific DNA binding protein 1 [K10610]
- Rnf7 (103748287): ring finger protein 7 [K10611]
- Cul5 (103731332): cullin 5 [K10612]
- Cul7 (103730798): cullin 7 [K10613]
- Herc3 (103743376): HECT and RLD domain containing E3 ubiquitin protein ligase 3 [K10614; EC 2.3.2.26]
- Herc4 (103733766): HECT and RLD domain containing E3 ubiquitin protein ligase 4 [K10615; EC 2.3.2.26]
- Sae1 (103724859): SUMO1 activating enzyme subunit 1 [K10684; EC 6.2.1.45]
- Uba2 (103739141): ubiquitin like modifier activating enzyme 2 [K10685; EC 6.2.1.45]
- Uba3 (103729144): ubiquitin like modifier activating enzyme 3 [K10686; EC 6.2.1.64]
- Ube2f (103733607): ubiquitin conjugating enzyme E2 F (putative) [K10687; EC 2.3.2.34]
- Ube2w (103746622): ubiquitin conjugating enzyme E2 W [K10688; EC 2.3.2.23, 2.3.2.25]
- Uba7 (103750176): ubiquitin like modifier activating enzyme 7 [K10698; EC 6.2.1.45]
- Uba6 (103750660): ubiquitin like modifier activating enzyme 6 [K10699; EC 6.2.1.45]
- Nedd4l (103751817): neural precursor cell expressed, developmentally down-regulated 4-like, E3 ubiquitin protein ligase [K13305; EC 2.3.2.26]
- Birc2 (103731538): baculoviral IAP repeat-containing protein 2 [K16060]
- Birc3 (103746493): baculoviral IAP repeat containing 3 [K16060]
- Birc7 (103742298): baculoviral IAP repeat containing 7 [K16061]
- Pias2 (103727841): protein inhibitor of activated STAT 2 [K16063; EC 2.3.2.-]
- Pias3 (103729508): protein inhibitor of activated STAT 3 [K16064; EC 2.3.2.-]
- Pias4 (103737273): protein inhibitor of activated STAT 4 [K16065; EC 2.3.2.27]
- Ube2e3 (103729875): ubiquitin conjugating enzyme E2 E3 [K20217; EC 2.3.2.23]
- Ube2e1 (103734271): ubiquitin conjugating enzyme E2 E1 [K20217; EC 2.3.2.23]
- Ube2e2 (103734272): ubiquitin-conjugating enzyme E2 E2 [K20217; EC 2.3.2.23]
- Cblb (103747585): Cbl proto-oncogene B [K22517; EC 2.3.2.27]
- Cblc (103749240): Cbl proto-oncogene C [K22518; EC 2.3.2.27]
- Anapc15 (103750807): anaphase promoting complex subunit 15 [K25228]
- Anapc16 (103736964): anaphase promoting complex subunit 16 [K25229]

Name of this pathway: Ubiquitin mediated proteolysis - Nannospalax galili (Upper Galilee mountains blind mole rat)
KEGG pathway ngi04120
Class: Genetic Information Processing > Folding, sorting and degradation

Protein ubiquitination plays an important role in eukaryotic cellular processes. It mainly functions as a signal for 26S proteasome dependent protein degradation. The addition of ubiquitin to proteins being degraded is performed by a reaction cascade consisting of three enzymes, named E1 (ubiquitin activating enzyme), E2 (ubiquitin conjugating enzyme), and E3 (ubiquitin ligase). Each E3 has specificity to its substrate, or proteins to be targeted by ubiquitination. Many E3s are discovered in eukaryotes and they are classified into four types: HECT type, U-box type, single RING-finger type, and multi-subunit RING-finger type. Multi-subunit RING-finger E3s are exemplified by cullin-Rbx E3s and APC/C. They consist of a RING-finger-containing subunit (RBX1 or RBX2) that functions to bind E2s, a scaffold-like cullin molecule, adaptor proteins, and a target recognizing subunit that binds substrates.
